L-arginine biosynthesis in Rhynchosporium secalis

Class: Amino-acid biosynthesis. Proteins placed by automatic annotation (unreviewed entries).

Sub-pathway: L-arginine from L-ornithine and carbamoyl phosphate
Step 3 of 3: argininosuccinate lyase (EC 4.3.2.1). Genes: RSE6_06531 (A0A1E1MAM6)
  2-(N(omega)-L-arginino)succinate = fumarate + L-arginine [RHEA:24020]

Sub-pathway: N(2)-acetyl-L-ornithine from L-glutamate
Step 1 of 4: amino-acid N-acetyltransferase (EC 2.3.1.1). Genes: RSE6_09826 (A0A1E1MIY4)
  L-glutamate + acetyl-CoA = N-acetyl-L-glutamate + CoA + H(+) [RHEA:24292]
Step 1 of 4: amino-acid N-acetyltransferase (EC 2.3.1.1); glutamate N-acetyltransferase (EC 2.3.1.35). Genes: RSE6_06688 (A0A1E1MB14)
  L-glutamate + acetyl-CoA = N-acetyl-L-glutamate + CoA + H(+) [RHEA:24292]
  N(2)-acetyl-L-ornithine + L-glutamate = N-acetyl-L-glutamate + L-ornithine [RHEA:15349]

Not placed at a step:
Other members. Genes: RSE6_04118 (A0A1E1M4H1), RSE6_08383 (A0A1E1MF94), RSE6_09371 (A0A1E1MHR0)
